Histidine metabolism - Pyrobaculum ferrireducens
KEGG pathway pyr00340
Organism: Pyrobaculum ferrireducens (Prokaryotes > Archaea > Thermoproteota > Pyrobaculum)
Genes are placed on KEGG's reference pathway by orthology. The organism may not use every step.
Class: Metabolism > Amino acid metabolism

## Histidine biosynthesis, PRPP => histidine (module M00026, partly present)
Step 1: 5-Phospho-alpha-D-ribose 1-diphosphate <=> 1-(5-Phospho-D-ribosyl)-ATP. 1-(5-Phospho-D-ribosyl)-ATP + Diphosphate <=> ATP + 5-Phospho-alpha-D-ribose 1-diphosphate (R01071, EC 2.4.2.17). Catalysed by ATP phosphoribosyltransferase: P186_2408.
Step 2: 1-(5-Phospho-D-ribosyl)-ATP => Phosphoribosyl-AMP. 1-(5-Phospho-D-ribosyl)-ATP + H2O <=> Phosphoribosyl-AMP + Diphosphate (R04035, EC 3.6.1.31). Catalysed by phosphoribosyl-ATP pyrophosphohydrolase: P186_2420.
Step 3: Phosphoribosyl-AMP => 5-(5-Phospho-D-ribosylaminoformimino)-1-(5-phosphoribosyl)-imidazole-4-carboxamide. Phosphoribosyl-AMP + H2O <=> 5-(5-Phospho-D-ribosylaminoformimino)-1-(5-phosphoribosyl)-imidazole-4-carboxamide (R04037, EC 3.5.4.19). Catalysed by phosphoribosyl-AMP cyclohydrolase: P186_2412.
Step 4: 5-(5-Phospho-D-ribosylaminoformimino)-1-(5-phosphoribosyl)-imidazole-4-carboxamide <=> N-(5'-Phospho-D-1'-ribulosylformimino)-5-amino-1-(5''-phospho-D-ribosyl)-4-imidazolecarboxamide (R04640, EC 5.3.1.16). Catalysed by phosphoribosylformimino-5-aminoimidazole carboxamide ribotide isomerase: P186_2425.
Step 5: N-(5'-Phospho-D-1'-ribulosylformimino)-5-amino-1-(5''-phospho-D-ribosyl)-4-imidazolecarboxamide => D-erythro-1-(Imidazol-4-yl)glycerol 3-phosphate. N-(5'-Phospho-D-1'-ribulosylformimino)-5-amino-1-(5''-phospho-D-ribosyl)-4-imidazolecarboxamide + L-Glutamine <=> D-erythro-1-(Imidazol-4-yl)glycerol 3-phosphate + 1-(5'-Phosphoribosyl)-5-amino-4-imidazolecarboxamide + L-Glutamate (R04558, EC 4.3.2.10). Catalysed by imidazole glycerol-phosphate synthase subunit HisF: P186_2423; imidazole glycerol-phosphate synthase subunit HisH: P186_2413.
Step 6: D-erythro-1-(Imidazol-4-yl)glycerol 3-phosphate => 3-(Imidazol-4-yl)-2-oxopropyl phosphate. D-erythro-1-(Imidazol-4-yl)glycerol 3-phosphate <=> 3-(Imidazol-4-yl)-2-oxopropyl phosphate + H2O (R03457, EC 4.2.1.19). Catalysed by imidazoleglycerol-phosphate dehydratase: P186_2424.
Step 7: 3-(Imidazol-4-yl)-2-oxopropyl phosphate <=> L-Histidinol phosphate. L-Histidinol phosphate + 2-Oxoglutarate <=> 3-(Imidazol-4-yl)-2-oxopropyl phosphate + L-Glutamate (R03243, EC 2.6.1.9). Catalysed by histidinol-phosphate aminotransferase: P186_2381, P186_2410.
Step 8: L-Histidinol phosphate => L-Histidinol. Reaction R03013. No gene is listed for this step.
Step 9: L-Histidinol => L-Histidinal. L-Histidinol + NAD+ <=> L-Histidinal + NADH + H+ (R03012, EC 1.1.1.23). Catalysed by histidinol dehydrogenase: P186_2421.
Step 10: L-Histidinal => L-Histidine. L-Histidinal + H2O + NAD+ <=> L-Histidine + NADH + H+ (R01163, EC 1.1.1.23). Catalysed by histidinol dehydrogenase: P186_2421.

## Further reactions
- L-Histidine => Urocanate. L-Histidine <=> Urocanate + Ammonia (R01168, EC 4.3.1.3). Catalysed by histidine ammonia-lyase: P186_1188.
- Urocanate => 4-Imidazolone-5-propanoate. 4-Imidazolone-5-propanoate <=> Urocanate + H2O (R02914, EC 4.2.1.49). Catalysed by urocanate hydratase: P186_1185.
- Imidazole-4-acetaldehyde => Imidazole-4-acetate. Imidazole-4-acetaldehyde + NAD+ + H2O <=> Imidazole-4-acetate + NADH + H+ (R04065, EC 1.2.1.3). Catalysed by aldehyde dehydrogenase (NAD+): P186_1147.
